A KEGG organism pathway
Organism: Priestia filamentosa (Prokaryotes > Bacteria > Bacilli > Priestia)
Genes are placed on KEGG's reference pathway by orthology. The organism may not use every step.

Reactions
  Acrylamide => Acrylic acid. Acrylic acid + Ammonia <=> Acrylamide + H2O (R05551, EC 3.5.1.4). Catalysed by amidase: BEH_02070, BEH_03035.
  3-Vinylcatechol => 2-Hydroxy-6-oxoocta-2,4,7-trienoate. 3-Vinylcatechol + Oxygen <=> 2-Hydroxy-6-oxoocta-2,4,7-trienoate (R05404, EC 1.13.11.2). Catalysed by catechol 2,3-dioxygenase: BEH_19475.
  2-Phenylacetamide => Phenylacetic acid. 2-Phenylacetamide + H2O <=> Phenylacetic acid + Ammonia (R02540, EC 3.5.1.4). Catalysed by amidase: BEH_02070, BEH_03035.
  Phenylacetonitrile => Phenylacetic acid. Phenylacetonitrile + 2 H2O <=> Phenylacetic acid + Ammonia (R07855, EC 3.5.5.1). Catalysed by nitrilase: BEH_12090.

Name of this pathway: Styrene degradation - Priestia filamentosa
KEGG pathway beo00643
Class: Metabolism > Xenobiotics biodegradation and metabolism
